Organism: Solanum tuberosum
Source: MapMan bin assignment (PLAZA 5.0)

Genes assigned to this bin (3):
- LOC102586961 (B3 domain-containing transcription factor ABI3)
- LOC102586621 (B3 domain-containing transcription factor ABI3)
- PGSC0003DMG400020238

MapMan bin: RNA biosynthesis > transcriptional regulation > B3  transcription factor superfamily > transcription factor (LAV-ABI3)
Identifier: 15.5.5.5
Parent bin: RNA biosynthesis > transcriptional regulation > B3  transcription factor superfamily
